Vitamin B6 metabolism in Finegoldia magna BVS033A4
Subsystem of AGORA2 Finegoldia magna BVS033A4, a genome-scale metabolic model of Finegoldia magna BVS033A4, version 2.01. It holds 6 reactions and 6 genes.

1. 4-Hydroxy-L-threonine synthase, EC 4.2.3.1
   Water + O-Phospho-4-hydroxy-L-threonine → 4-Hydroxy-L-threonine + hydrogenphosphate  (cytosol)
   Genes: HMPREF9289_RS09125 or HMPREF9289_RS03705

2. Erythronate 4-phosphate (4per) dehydrogenase, EC 1.1.1.290
   4-Phospho-D-erythronate + Nicotinamide adenine dinucleotide ⇌ proton + Nicotinamide adenine dinucleotide - reduced + 2-Oxo-3-hydroxy-4-phosphobutanoate  (cytosol)
   Genes: 866773.4.1712_4.peg

3. Pyridoxine biosynthesis glutamine amidotransferase, EC 2.4.2.-
   Glyceraldehyde 3-phosphate + L-glutamine + D-ribulose 5-phosphate(2-) → L-glutamate + 3 Water + proton + hydrogenphosphate + Pyridoxal 5-phosphate  (cytosol)
   Genes: HMPREF9289_RS00740

4. Pyridoxamine Kinase, EC 2.7.1.35
   ATP + Pyridoxamine → ADP + proton + Pyridoxamine 5-phosphate  (cytosol)
   Genes: HMPREF9289_RS07330

5. Pyridoxal Kinase, EC 2.7.1.35
   ATP + Pyridoxal → ADP + proton + Pyridoxal 5-phosphate  (cytosol)
   Genes: 866773.4.1439_11.peg

6. Pyridoxine Kinase, EC 2.7.1.35
   ATP + Pyridoxine → ADP + proton + Pyridoxine 5-phosphate  (cytosol)
   Genes: HMPREF9289_RS07330